DTTP biosynthesis in Rhizomicrobium palustre

Class: Pyrimidine metabolism. Proteins placed by automatic annotation (unreviewed entries).

Member: thymidylate synthase (EC 2.1.1.45). Genes: thyA (FHS83_000787, A0A846MW64)
  dUMP + (6R)-5,10-methylene-5,6,7,8-tetrahydrofolate = 7,8-dihydrofolate + dTMP [RHEA:12104]
